Fatty acid elongation - Folsomia candida
KEGG pathway fcd00062
Organism: Folsomia candida (Eukaryotes > Animals > other Arthropods > Springtails)
Projected from a reference pathway through KEGG orthologs, so not all of it need apply to this organism.
Class: Metabolism > Lipid metabolism

Fatty acid elongation in mitochondria (module M00085, complete in this genome):
Step 1: Acyl-CoA + Acetyl-CoA => 3-Oxoacyl-CoA. Acyl-CoA + Acetyl-CoA <=> CoA + 3-Oxoacyl-CoA (R00391, EC 2.3.1.16). Catalysed by acetyl-CoA acyltransferase 2: 110860110, 110860027; acetyl-CoA acyltransferase: Mtpbeta (110851626).
Step 2: 3-Oxoacyl-CoA <=> (3S)-3-Hydroxyacyl-CoA. (3S)-3-Hydroxyacyl-CoA + NAD+ <=> 3-Oxoacyl-CoA + NADH + H+ (R01778, EC 1.1.1.211, 1.1.1.35). Catalysed by 3-hydroxyacyl-CoA dehydrogenase: 110862569, 110853638, 110846012; enoyl-CoA hydratase / long-chain 3-hydroxyacyl-CoA dehydrogenase: Mtpalpha (110854334).
Step 3: (3S)-3-Hydroxyacyl-CoA <=> trans-2,3-Dehydroacyl-CoA. (3S)-3-Hydroxyacyl-CoA <=> trans-2,3-Dehydroacyl-CoA + H2O (R02685, EC 4.2.1.17). Catalysed by enoyl-CoA hydratase: Echs1 (110858299); enoyl-CoA hydratase / long-chain 3-hydroxyacyl-CoA dehydrogenase: Mtpalpha.
Step 4: trans-2,3-Dehydroacyl-CoA => Acyl-CoA. Acyl-CoA + NADP+ <=> trans-2,3-Dehydroacyl-CoA + NADPH + H+ (R07162, EC 1.3.1.38). Catalysed by mitochondrial enoyl-[acyl-carrier protein] reductase / trans-2-enoyl-CoA reductase: 110845623.
Step 5: From the substrate of step 1: Butanoyl-CoA + Acetyl-CoA => 3-Oxohexanoyl-CoA. Acetyl-CoA + Butanoyl-CoA <=> CoA + 3-Oxohexanoyl-CoA (R01177, EC 2.3.1.16). Catalysed by acetyl-CoA acyltransferase 2: 110860110, 110860027; acetyl-CoA acyltransferase: Mtpbeta.
Step 6: 3-Oxohexanoyl-CoA <=> (S)-Hydroxyhexanoyl-CoA. (S)-Hydroxyhexanoyl-CoA + NAD+ <=> 3-Oxohexanoyl-CoA + NADH + H+ (R04748, EC 1.1.1.211, 1.1.1.35). Catalysed by 3-hydroxyacyl-CoA dehydrogenase: 110862569, 110853638, 110846012; enoyl-CoA hydratase / long-chain 3-hydroxyacyl-CoA dehydrogenase: Mtpalpha.
Step 7: (S)-Hydroxyhexanoyl-CoA <=> trans-Hex-2-enoyl-CoA. (S)-Hydroxyhexanoyl-CoA <=> trans-Hex-2-enoyl-CoA + H2O (R04749, EC 4.2.1.17). Catalysed by enoyl-CoA hydratase: Echs1; enoyl-CoA hydratase / long-chain 3-hydroxyacyl-CoA dehydrogenase: Mtpalpha.
Step 8: trans-Hex-2-enoyl-CoA => Hexanoyl-CoA. trans-Hex-2-enoyl-CoA + NADPH + H+ <=> Hexanoyl-CoA + NADP+ (R06985, EC 1.3.1.38). Catalysed by mitochondrial enoyl-[acyl-carrier protein] reductase / trans-2-enoyl-CoA reductase: 110845623.
Step 9: Hexanoyl-CoA + Acetyl-CoA => 3-Oxooctanoyl-CoA. Hexanoyl-CoA + Acetyl-CoA <=> CoA + 3-Oxooctanoyl-CoA (R04747, EC 2.3.1.16). Catalysed by acetyl-CoA acyltransferase 2: 110860110, 110860027; acetyl-CoA acyltransferase: Mtpbeta.
Step 10: 3-Oxooctanoyl-CoA <=> (S)-3-Hydroxyoctanoyl-CoA. (S)-3-Hydroxyoctanoyl-CoA + NAD+ <=> 3-Oxooctanoyl-CoA + NADH + H+ (R04745, EC 1.1.1.211, 1.1.1.35). Catalysed by 3-hydroxyacyl-CoA dehydrogenase: 110862569, 110853638, 110846012; enoyl-CoA hydratase / long-chain 3-hydroxyacyl-CoA dehydrogenase: Mtpalpha.
Step 11: (S)-3-Hydroxyoctanoyl-CoA <=> trans-Oct-2-enoyl-CoA. (S)-3-Hydroxyoctanoyl-CoA <=> trans-Oct-2-enoyl-CoA + H2O (R04746, EC 4.2.1.17). Catalysed by enoyl-CoA hydratase: Echs1; enoyl-CoA hydratase / long-chain 3-hydroxyacyl-CoA dehydrogenase: Mtpalpha.
Step 12: trans-Oct-2-enoyl-CoA => Octanoyl-CoA. Octanoyl-CoA + NADP+ <=> trans-Oct-2-enoyl-CoA + NADPH + H+ (R03776, EC 1.3.1.38). Catalysed by mitochondrial enoyl-[acyl-carrier protein] reductase / trans-2-enoyl-CoA reductase: 110845623.
Step 13: Octanoyl-CoA + Acetyl-CoA => 3-Oxodecanoyl-CoA. Octanoyl-CoA + Acetyl-CoA <=> CoA + 3-Oxodecanoyl-CoA (R03778, EC 2.3.1.16). Catalysed by acetyl-CoA acyltransferase 2: 110860110, 110860027; acetyl-CoA acyltransferase: Mtpbeta.
Step 14: 3-Oxodecanoyl-CoA <=> (S)-Hydroxydecanoyl-CoA. (S)-Hydroxydecanoyl-CoA + NAD+ <=> 3-Oxodecanoyl-CoA + NADH + H+ (R04743, EC 1.1.1.211, 1.1.1.35). Catalysed by 3-hydroxyacyl-CoA dehydrogenase: 110862569, 110853638, 110846012; enoyl-CoA hydratase / long-chain 3-hydroxyacyl-CoA dehydrogenase: Mtpalpha.
Step 15: (S)-Hydroxydecanoyl-CoA <=> trans-Dec-2-enoyl-CoA. (S)-Hydroxydecanoyl-CoA <=> trans-Dec-2-enoyl-CoA + H2O (R04744, EC 4.2.1.17). Catalysed by enoyl-CoA hydratase: Echs1; enoyl-CoA hydratase / long-chain 3-hydroxyacyl-CoA dehydrogenase: Mtpalpha.
Step 16: trans-Dec-2-enoyl-CoA => Decanoyl-CoA. Decanoyl-CoA + NADP+ <=> trans-Dec-2-enoyl-CoA + NADPH + H+ (R04753, EC 1.3.1.38). Catalysed by mitochondrial enoyl-[acyl-carrier protein] reductase / trans-2-enoyl-CoA reductase: 110845623.
Step 17: Decanoyl-CoA + Acetyl-CoA => 3-Oxododecanoyl-CoA. Decanoyl-CoA + Acetyl-CoA <=> CoA + 3-Oxododecanoyl-CoA (R04742, EC 2.3.1.16). Catalysed by acetyl-CoA acyltransferase 2: 110860110, 110860027; acetyl-CoA acyltransferase: Mtpbeta.
Step 18: 3-Oxododecanoyl-CoA <=> (S)-3-Hydroxydodecanoyl-CoA. (S)-3-Hydroxydodecanoyl-CoA + NAD+ <=> 3-Oxododecanoyl-CoA + NADH + H+ (R04741, EC 1.1.1.211, 1.1.1.35). Catalysed by 3-hydroxyacyl-CoA dehydrogenase: 110862569, 110853638, 110846012; enoyl-CoA hydratase / long-chain 3-hydroxyacyl-CoA dehydrogenase: Mtpalpha.
Step 19: (S)-3-Hydroxydodecanoyl-CoA <=> 2-trans-Dodecenoyl-CoA. (S)-3-Hydroxydodecanoyl-CoA <=> 2-trans-Dodecenoyl-CoA + H2O (R04170, EC 4.2.1.17). Catalysed by enoyl-CoA hydratase: Echs1; enoyl-CoA hydratase / long-chain 3-hydroxyacyl-CoA dehydrogenase: Mtpalpha.
Step 20: 2-trans-Dodecenoyl-CoA => Lauroyl-CoA. Lauroyl-CoA + NADP+ <=> 2-trans-Dodecenoyl-CoA + NADPH + H+ (R03856, EC 1.3.1.38). Catalysed by mitochondrial enoyl-[acyl-carrier protein] reductase / trans-2-enoyl-CoA reductase: 110845623.
Step 21: Lauroyl-CoA + Acetyl-CoA => 3-Oxotetradecanoyl-CoA. Lauroyl-CoA + Acetyl-CoA <=> CoA + 3-Oxotetradecanoyl-CoA (R03858, EC 2.3.1.16). Catalysed by acetyl-CoA acyltransferase 2: 110860110, 110860027; acetyl-CoA acyltransferase: Mtpbeta.
Step 22: 3-Oxotetradecanoyl-CoA <=> (S)-3-Hydroxytetradecanoyl-CoA. (S)-3-Hydroxytetradecanoyl-CoA + NAD+ <=> 3-Oxotetradecanoyl-CoA + NADH (R04739, EC 1.1.1.211, 1.1.1.35). Catalysed by 3-hydroxyacyl-CoA dehydrogenase: 110862569, 110853638, 110846012; enoyl-CoA hydratase / long-chain 3-hydroxyacyl-CoA dehydrogenase: Mtpalpha.
Step 23: (S)-3-Hydroxytetradecanoyl-CoA <=> trans-Tetradec-2-enoyl-CoA. (S)-3-Hydroxytetradecanoyl-CoA <=> trans-Tetradec-2-enoyl-CoA + H2O (R04740, EC 4.2.1.17). Catalysed by enoyl-CoA hydratase: Echs1; enoyl-CoA hydratase / long-chain 3-hydroxyacyl-CoA dehydrogenase: Mtpalpha.
Step 24: trans-Tetradec-2-enoyl-CoA => Tetradecanoyl-CoA. Tetradecanoyl-CoA + NADP+ <=> trans-Tetradec-2-enoyl-CoA + NADPH + H+ (R03989, EC 1.3.1.38). Catalysed by mitochondrial enoyl-[acyl-carrier protein] reductase / trans-2-enoyl-CoA reductase: 110845623.
Step 25: Tetradecanoyl-CoA + Acetyl-CoA => 3-Oxopalmitoyl-CoA. Tetradecanoyl-CoA + Acetyl-CoA <=> CoA + 3-Oxopalmitoyl-CoA (R03991, EC 2.3.1.16). Catalysed by acetyl-CoA acyltransferase 2: 110860110, 110860027; acetyl-CoA acyltransferase: Mtpbeta.
Step 26: 3-Oxopalmitoyl-CoA <=> (S)-3-Hydroxyhexadecanoyl-CoA. (S)-3-Hydroxyhexadecanoyl-CoA + NAD+ <=> 3-Oxopalmitoyl-CoA + NADH + H+ (R04737, EC 1.1.1.211, 1.1.1.35). Catalysed by 3-hydroxyacyl-CoA dehydrogenase: 110862569, 110853638, 110846012; enoyl-CoA hydratase / long-chain 3-hydroxyacyl-CoA dehydrogenase: Mtpalpha.
Step 27: (S)-3-Hydroxyhexadecanoyl-CoA <=> trans-Hexadec-2-enoyl-CoA. (S)-3-Hydroxyhexadecanoyl-CoA <=> trans-Hexadec-2-enoyl-CoA + H2O (R04738, EC 4.2.1.17). Catalysed by enoyl-CoA hydratase: Echs1; enoyl-CoA hydratase / long-chain 3-hydroxyacyl-CoA dehydrogenase: Mtpalpha.
Step 28: trans-Hexadec-2-enoyl-CoA => Palmitoyl-CoA. Palmitoyl-CoA + NADP+ <=> trans-Hexadec-2-enoyl-CoA + NADPH + H+ (R01278, EC 1.3.1.38). Catalysed by mitochondrial enoyl-[acyl-carrier protein] reductase / trans-2-enoyl-CoA reductase: 110845623.

Further reactions:
Palmitoyl-CoA => Hexadecanoic acid. Palmitoyl-CoA + H2O <=> CoA + Hexadecanoic acid (R01274, EC 3.1.2.22). Catalysed by palmitoyl-protein thioesterase: 110850923, 110851031, Ppt2 (110848516).
Malonyl-CoA + Very-long-chain acyl-CoA => Very-long-chain 3-oxoacyl-CoA. Very-long-chain acyl-CoA + Malonyl-CoA <=> Very-long-chain 3-oxoacyl-CoA + CO2 + CoA (R10825, EC 2.3.1.199). Catalysed by elongation of very long chain fatty acids protein 6: 110843637, 110856468, 110849691, 110854875, 110849220, 110855508, 110861265, 110855552, 110842090, 110842476, 110863449, 110861349, 110853989, 110852445, 110863564, 110855644, 110858320, 110858321, 110843789, 110853580, 110844877, 110854121, 110862035, 110856290, 110858389, 110858393, 110858369, 110858414, 110841619, 110844450, 110844515, 110858503, 110858538, 110854120, 110858539, 110842145, 110854868; elongation of very long chain fatty acids protein 4: 110851042, 110841943; elongation of very long chain fatty acids protein 7: 110859935.
Very-long-chain 3-oxoacyl-CoA => Very-long-chain (3R)-3-hydroxyacyl-CoA. Very-long-chain (3R)-3-hydroxyacyl-CoA + NADP+ <=> Very-long-chain 3-oxoacyl-CoA + NADPH + H+ (R10826, EC 1.1.1.330). Catalysed by 17beta-estradiol 17-dehydrogenase / very-long-chain 3-oxoacyl-CoA reductase: 110850806.
Very-long-chain (3R)-3-hydroxyacyl-CoA => Very-long-chain trans-2,3-dehydroacyl-CoA. Very-long-chain (3R)-3-hydroxyacyl-CoA <=> Very-long-chain trans-2,3-dehydroacyl-CoA + H2O (R10827, EC 4.2.1.134). Catalysed by very-long-chain (3R)-3-hydroxyacyl-CoA dehydratase: Hacd1 (110851849), Hacd2 (110852950).
Very-long-chain trans-2,3-dehydroacyl-CoA => Long-chain acyl-CoA. Very-long-chain acyl-CoA + NADP+ <=> Very-long-chain trans-2,3-dehydroacyl-CoA + NADPH + H+ (R10828, EC 1.3.1.93). Catalysed by very-long-chain enoyl-CoA reductase: Sc2 (110859769).

Compounds on the reference map, across all species:
Acetyl-CoA; Acyl-CoA; Malonyl-CoA; Butanoyl-CoA; Palmitoyl-CoA; Fatty acid; Hexadecanoic acid; 3-Oxoacyl-CoA; 2,3-Dehydroacyl-CoA; Long-chain fatty acid; (3S)-3-Hydroxyacyl-CoA; trans-2,3-Dehydroacyl-CoA; Lauroyl-CoA; Octanoyl-CoA; Tetradecanoyl-CoA; Long-chain acyl-CoA; 2-trans-Dodecenoyl-CoA; (S)-3-Hydroxyhexadecanoyl-CoA; 3-Oxopalmitoyl-CoA; (S)-3-Hydroxytetradecanoyl-CoA; 3-Oxotetradecanoyl-CoA; (S)-3-Hydroxydodecanoyl-CoA; 3-Oxododecanoyl-CoA; (S)-Hydroxydecanoyl-CoA; 3-Oxodecanoyl-CoA; (S)-3-Hydroxyoctanoyl-CoA; 3-Oxooctanoyl-CoA; (S)-Hydroxyhexanoyl-CoA; 3-Oxohexanoyl-CoA; Hexanoyl-CoA; trans-Hex-2-enoyl-CoA; trans-Hexadec-2-enoyl-CoA; trans-Tetradec-2-enoyl-CoA; Decanoyl-CoA; trans-Dec-2-enoyl-CoA; trans-Oct-2-enoyl-CoA; Very-long-chain acyl-CoA; Very-long-chain 3-oxoacyl-CoA; Very-long-chain (3R)-3-hydroxyacyl-CoA; Very-long-chain trans-2,3-dehydroacyl-CoA

Modules complete in this genome:
Fatty acid elongation in endoplasmic reticulum (M00415)
Fatty acid elongation in mitochondria (M00085)

Related pathways:
Fatty acid degradation
